DNA replication - Candidatus Phytoplasma fraxini
KEGG pathway pfra03030
Organism: Candidatus Phytoplasma fraxini (Prokaryotes > Bacteria > Mycoplasmatota > Phytoplasma)
The steps and any description are KEGG's general ones. This genome's genes are matched to them by orthology.
Only part of this genome's gene assignments is listed here.
Class: Genetic Information Processing > Replication and repair

## Genes
* dnaB (AshY1_01630): replicative DNA helicase [K02314; EC 5.6.2.3]
